Disease: NEURODEVELOPMENTAL DISORDER WITH EARLY-ONSET PARKINSONISM AND BEHAVIORAL ABNORMALITIES
Species: Mus musculus
Database: Rat Genome Database disease ontology annotations
Description: This disease is an autosomal recessive disorder characterized by delayed developmental milestones apparent in late infancy or early childhood, impaired intellectual development with learning difficulties, and behavioral abnormalities. Motor abnormalities, including parkinsonism and spasticity, usually develop in the third or fourth decades.
Identifier: DOID:9006851
Synonyms: NEDPBA; PTRHD1-RELATED DISORDER
Parent terms: is a secondary Parkinson disease; is a Neurodevelopmental Disorders
Evidence codes: ISO sequence orthology

Genes annotated directly (1):
- Ptrhd1 (peptidyl-tRNA hydrolase domain containing 1): ISO from OMIM; ISO from ClinVar PMID:25741868
